Organism: Bacteroides reticulotermitis JCM 10512. Proteins placed by automatic annotation (unreviewed entries).

Sub-pathway: (S)-dihydroorotate from bicarbonate
Step 2 of 3: aspartate carbamoyltransferase (EC 2.1.3.2). Genes: pyrB (JCM10512_1718, W4URQ2)
  carbamoyl phosphate + L-aspartate = N-carbamoyl-L-aspartate + phosphate + H(+) [RHEA:20013]

Sub-pathway: UMP from orotate
Step 1 of 2: orotate phosphoribosyltransferase (EC 2.4.2.10). Genes: pyrE (JCM10512_2889, W4UTI7)
  orotidine 5'-phosphate + diphosphate = orotate + 5-phospho-alpha-D-ribose 1-diphosphate [RHEA:10380]
Step 2 of 2: orotidine-5'-phosphate decarboxylase (EC 4.1.1.23). Genes: pyrF (JCM10512_567, W4UMJ0)
  orotidine 5'-phosphate + H(+) = UMP + CO2 [RHEA:11596]

Not placed at a step:
Member. Genes: pyrD (JCM10512_2666, W4UU23)
  (S)-dihydroorotate + A = orotate + AH2 [RHEA:18073]
Member: dihydrouracil dehydrogenase (NAD(+)) (EC 1.3.1.1). Genes: JCM10512_4569 (W4UZ35)
  5,6-dihydrothymine + NAD(+) = thymine + NADH + H(+) [RHEA:28791]
  5,6-dihydrouracil + NAD(+) = uracil + NADH + H(+) [RHEA:20189]
Other members. Genes: pyrK (JCM10512_2665, W4UTS2)

Pathway: UMP biosynthesis via de novo pathway (pyrimidine metabolism) in Bacteroides reticulotermitis JCM 10512.
